Organism: Rhodotorula taiwanensis. Proteins placed by automatic annotation (unreviewed entries).

Sub-pathway: 2-hydroxy-3-oxobutyl phosphate from D-ribulose 5-phosphate
Step 1 of 1: 3,4-dihydroxy-2-butanone-4-phosphate synthase (EC 4.1.99.12). Genes: BMF94_4965 (A0A2S5B5B9)
  D-ribulose 5-phosphate = (2S)-2-hydroxy-3-oxobutyl phosphate + formate + H(+) [RHEA:18457]

Sub-pathway: riboflavin from 2-hydroxy-3-oxobutyl phosphate and 5-amino-6-(D-ribitylamino)uracil
Step 1 of 2: 6,7-dimethyl-8-ribityllumazine synthase (EC 2.5.1.78). Genes: BMF94_3142 (A0A2S5BA20)
  (2S)-2-hydroxy-3-oxobutyl phosphate + 5-amino-6-(D-ribitylamino)uracil = 6,7-dimethyl-8-(1-D-ribityl)lumazine + phosphate + 2 H2O + H(+) [RHEA:26152]

Pathway: riboflavin biosynthesis (cofactor biosynthesis) in Rhodotorula taiwanensis.
